LOC104818482 targets
Tarenaya hassleriana, PlantRegMap

Product: transcription factor TGA1
Method: promoter scan with the factor's binding motif, no further support

Genes with the motif in their promoter (393):
LOC104798569, LOC104798808, LOC104798832, LOC104798834, LOC104798856, LOC104798864, LOC104798898, LOC104798997, LOC104799050, LOC104799116, LOC104799185, LOC104799299, LOC104799329, LOC104799422, LOC104799460, LOC104799578, LOC104799701, LOC104799733, LOC104799894, LOC104799917, LOC104799966, LOC104799974, LOC104800001, LOC104800045, LOC104800080,
LOC104800147, LOC104800252, LOC104800401, LOC104800464, LOC104800614, LOC104800687, LOC104800705, LOC104800724, LOC104800747, LOC104800777, LOC104800792, LOC104801168, LOC104801268, LOC104801618, LOC104801693, LOC104801784, LOC104801791, LOC104801798, LOC104801962, LOC104802050, LOC104802091, LOC104802117, LOC104802125, LOC104802291, LOC104802307,
LOC104802350, LOC104802481, LOC104802482, LOC104802483, LOC104802495, LOC104802510, LOC104802520, LOC104802527, LOC104802652, LOC104802711, LOC104802800, LOC104802878, LOC104802879, LOC104802919, LOC104802941, LOC104802948, LOC104803008, LOC104803010, LOC104803025, LOC104803039, LOC104803065, LOC104803137, LOC104803183, LOC104803213, LOC104803300,
LOC104803312, LOC104803527, LOC104803554, LOC104803603, LOC104803692, LOC104803894, LOC104804046, LOC104804069, LOC104804277, LOC104804318, LOC104804382, LOC104804876, LOC104804893, LOC104804927, LOC104804952, LOC104805143, LOC104805268, LOC104805356, LOC104805357, LOC104805497, LOC104805685, LOC104805694, LOC104805729, LOC104805864, LOC104805893,
LOC104806008, LOC104806176, LOC104806189, LOC104806353, LOC104806396, LOC104806503, LOC104806519, LOC104806562, LOC104806670, LOC104806689, LOC104806690, LOC104806816, LOC104806870, LOC104806875, LOC104806897, LOC104807172, LOC104807252, LOC104807323, LOC104807520, LOC104807601, LOC104807623, LOC104807658, LOC104807712, LOC104807862, LOC104807878,
LOC104808164, LOC104808279, LOC104808287, LOC104808320, LOC104808496, LOC104808522, LOC104808523, LOC104808526, LOC104808555, LOC104808746, LOC104808803, LOC104808804, LOC104808843, LOC104809191, LOC104809267, LOC104809581, LOC104809604, LOC104809622, LOC104809627, LOC104809655, LOC104809931, LOC104809985, LOC104810088, LOC104810140, LOC104810215,
LOC104810225, LOC104810268, LOC104810270, LOC104810280, LOC104810395, LOC104810435, LOC104810460, LOC104810527, LOC104810594, LOC104810721, LOC104810741, LOC104810761, LOC104810863, LOC104810917, LOC104810980, LOC104811034, LOC104811094, LOC104811307, LOC104811328, LOC104811414, LOC104811440, LOC104811511, LOC104811535, LOC104811624, LOC104811632,
LOC104811639, LOC104811693, LOC104812024, LOC104812072, LOC104812101, LOC104812152, LOC104812240, LOC104812286, LOC104812287, LOC104812396, LOC104812422, LOC104812452, LOC104812790, LOC104812838, LOC104812867, LOC104812936, LOC104812991, LOC104813005, LOC104813065, LOC104813069, LOC104813083, LOC104813187, LOC104813428, LOC104813474, LOC104813647,
LOC104813918, LOC104814100, LOC104814176, LOC104814348, LOC104814366, LOC104814396, LOC104814454, LOC104814492, LOC104814532, LOC104814596, LOC104814629, LOC104814737, LOC104814744, LOC104814789, LOC104814995, LOC104815025, LOC104815445, LOC104815525, LOC104815678, LOC104815679, LOC104815754, LOC104815781, LOC104815917, LOC104816088, LOC104816253,
LOC104816438, LOC104816444, LOC104816504, LOC104816547, LOC104816629, LOC104816717, LOC104816862, LOC104817066, LOC104817145, LOC104817163, LOC104817169, LOC104817253, LOC104817419, LOC104817479, LOC104817543, LOC104817544, LOC104817652, LOC104817683, LOC104817763, LOC104817787, LOC104817876, LOC104817880, LOC104817892, LOC104817909, LOC104817966,
LOC104818065, LOC104818107, LOC104818170, LOC104818180, LOC104818426, LOC104818489, LOC104818666, LOC104818764, LOC104818860, LOC104818878, LOC104818933, LOC104819063, LOC104819148, LOC104819203, LOC104819246, LOC104819254, LOC104819261, LOC104819267, LOC104819544, LOC104819641, LOC104819643, LOC104819711, LOC104819777, LOC104819789, LOC104819846,
LOC104819857, LOC104819890, LOC104819901, LOC104820120, LOC104820185, LOC104820198, LOC104820217, LOC104820256, LOC104820260, LOC104820306, LOC104820320, LOC104820422, LOC104820672, LOC104820705, LOC104820714, LOC104820859, LOC104821033, LOC104821049, LOC104821111, LOC104821276, LOC104821349, LOC104821350, LOC104821371, LOC104821373, LOC104821410,
LOC104821662, LOC104821689, LOC104821708, LOC104821817, LOC104822096, LOC104822113, LOC104822127, LOC104822185, LOC104822190, LOC104822217, LOC104822271, LOC104822283, LOC104822314, LOC104822491, LOC104822523, LOC104822701, LOC104822736, LOC104822751, LOC104822887, LOC104822920, LOC104822980, LOC104822983, LOC104823011, LOC104823026, LOC104823079,
LOC104823091, LOC104823092, LOC104823093, LOC104823150, LOC104823155, LOC104823224, LOC104823235, LOC104823236, LOC104823285, LOC104823562, LOC104823715, LOC104823727, LOC104823857, LOC104824010, LOC104824250, LOC104824251, LOC104824368, LOC104824386, LOC104824388, LOC104824399, LOC104824557, LOC104824559, LOC104824561, LOC104824579, LOC104824619,
LOC104824627, LOC104824721, LOC104824854, LOC104824860, LOC104824985, LOC104825014, LOC104825177, LOC104825222, LOC104825418, LOC104825495, LOC104825501, LOC104825601, LOC104825646, LOC104825761, LOC104825857, LOC104825959, LOC104825963, LOC104826213, LOC104826261, LOC104826270, LOC104826278, LOC104826322, LOC104826357, LOC104826565, LOC104826667,
LOC104826683, LOC104826721, LOC104826729, LOC104826730, LOC104826768, LOC104826832, LOC104827045, LOC104827356, LOC104827367, LOC104827402, LOC104827442, LOC104827571, LOC104827580, LOC104827585, TRNAA-AGC, TRNAM-CAU, TRNAQ-UUG, TRNAT-AGU
